Clusters of the STRING functional association network
Organism: Sphingomonas paucimobilis

Mixed, incl. Steroid degradation, and Fatty acid metabolism: BV96_00047, BV96_00079, BV96_00080, BV96_00081, BV96_00102, BV96_00142, kshA, BV96_00150, BV96_00157, BV96_00158, BV96_00162, BV96_00163, BV96_00164, BV96_00165, BV96_00166, BV96_00167, BV96_00168, BV96_00172, BV96_00173, BV96_00174, BV96_00175, BV96_00178, BV96_00217, BV96_00221, BV96_00222, BV96_00224, BV96_00225, BV96_00226, BV96_00227, BV96_00228, BV96_00229, BV96_00232, BV96_00233, BV96_00234, BV96_00235, BV96_00236, BV96_00237, BV96_00238, BV96_00239, BV96_00240, BV96_00241, BV96_00289, BV96_00290, BV96_00291, BV96_00322, BV96_00323, BV96_00478, BV96_02051, BV96_02090, BV96_02091, BV96_02092, BV96_02093, BV96_02094, BV96_02096, BV96_02916
Protein histidine kinase activity, and Bacterial chemotaxis: BV96_00066, BV96_00128, BV96_00133, BV96_00134, BV96_00135, BV96_00299, BV96_00470, BV96_00779, BV96_00850, BV96_00890, BV96_00945, BV96_01003, BV96_01004, BV96_01011, BV96_01324, BV96_01335, BV96_01336, BV96_01423, BV96_01610, BV96_01954, BV96_01965, BV96_02106, BV96_02337, BV96_02373, BV96_02496, BV96_02632, BV96_02769, BV96_02907, BV96_02908, BV96_03327, BV96_03328, BV96_03673, BV96_03801, BV96_03802, BV96_03803, BV96_03804, BV96_03805, BV96_03927, BV96_04272, fixJ_2, BV96_04274, BV96_04697
Protein histidine kinase activity, and Taxis: BV96_00066, BV96_00128, BV96_00133, BV96_00299, BV96_00470, BV96_00779, BV96_00850, BV96_00890, BV96_00945, BV96_01004, BV96_01011, BV96_01324, BV96_01335, BV96_01336, BV96_01423, BV96_01610, BV96_01954, BV96_01965, BV96_02337, BV96_02373, BV96_02496, BV96_02632, BV96_02769, BV96_02907, BV96_02908, BV96_03327, BV96_03328, BV96_03673, BV96_03801, BV96_03802, BV96_03803, BV96_03804, BV96_03805, BV96_03927, BV96_04697
Mixed, incl. Motif C-terminal to PAS motifs (likely to contribute to PAS structural domain), and Putative diguanylate phosphodiesterase: BV96_00066, BV96_00128, BV96_00133, BV96_00299, BV96_00470, BV96_00779, BV96_00850, BV96_00890, BV96_00945, BV96_01004, BV96_01011, BV96_01324, BV96_01423, BV96_01610, BV96_01965, BV96_02337, BV96_02373, BV96_02496, BV96_02632, BV96_02769, BV96_02907, BV96_02908, BV96_03327, BV96_03673, BV96_03805, BV96_03927, BV96_04697
Mixed, incl. Steroid degradation, and Fatty acid metabolism: BV96_00047, BV96_00079, BV96_00080, BV96_00081, BV96_00102, BV96_00142, kshA, BV96_00150, BV96_00157, BV96_00158, BV96_00162, BV96_00172, BV96_00173, BV96_00174, BV96_00175, BV96_00178, BV96_00217, BV96_00221, BV96_00222, BV96_00224, BV96_00225, BV96_00226, BV96_00227, BV96_00228, BV96_00229, BV96_00232, BV96_00233, BV96_00234, BV96_00235, BV96_00236, BV96_00237, BV96_00238, BV96_00239, BV96_00240, BV96_00241, BV96_00289, BV96_00290, BV96_00291, BV96_00322, BV96_00323, BV96_00478, BV96_02051, BV96_02090, BV96_02091, BV96_02092, BV96_02093, BV96_02094, BV96_02096, BV96_02916
Motif C-terminal to PAS motifs (likely to contribute to PAS structural domain), and Putative diguanylate phosphodiesterase: BV96_00066, BV96_00133, BV96_00299, BV96_00470, BV96_00779, BV96_00850, BV96_00890, BV96_00945, BV96_01004, BV96_01324, BV96_01423, BV96_01610, BV96_01965, BV96_02373, BV96_02632, BV96_02907, BV96_02908, BV96_03327, BV96_03673, BV96_03805, BV96_03927, BV96_04697
Motif C-terminal to PAS motifs (likely to contribute to PAS structural domain), and Histidine Phosphotransfer domain: BV96_00066, BV96_00133, BV96_00299, BV96_00470, BV96_00779, BV96_01004, BV96_01324, BV96_01423, BV96_02373, BV96_02907, BV96_02908, BV96_03673, BV96_03805, BV96_03927, BV96_04697
His Kinase A (phosphoacceptor) domain, and Histidine Phosphotransfer domain: BV96_00133, BV96_00299, BV96_00470, BV96_00779, BV96_01004, BV96_01324, BV96_03673, BV96_03805, BV96_03927, BV96_04697
Domain present in phytochromes and cGMP-specific phosphodiesterases., and PAS domain: BV96_00133, BV96_00470, BV96_01004, BV96_03673, BV96_04697
Mixed, incl. Steroid degradation, and Fatty acid metabolism: BV96_00047, BV96_00079, BV96_00080, BV96_00081, BV96_00102, BV96_00142, kshA, BV96_00150, BV96_00157, BV96_00158, BV96_00162, BV96_00172, BV96_00173, BV96_00174, BV96_00175, BV96_00178, BV96_00217, BV96_00221, BV96_00222, BV96_00224, BV96_00225, BV96_00226, BV96_00227, BV96_00228, BV96_00229, BV96_00232, BV96_00233, BV96_00234, BV96_00235, BV96_00236, BV96_00237, BV96_00238, BV96_00239, BV96_00240, BV96_00241, BV96_00289, BV96_00290, BV96_00291, BV96_00322, BV96_00323, BV96_00478, BV96_02051, BV96_02096, BV96_02916
Histidine Phosphotransfer domain, and Motif C-terminal to PAS motifs (likely to contribute to PAS structural domain): BV96_00299, BV96_00779, BV96_01324, BV96_03805, BV96_03927
Mixed, incl. Steroid degradation, and Fatty acid metabolism: BV96_00047, BV96_00079, BV96_00080, BV96_00081, BV96_00102, BV96_00142, kshA, BV96_00150, BV96_00157, BV96_00158, BV96_00162, BV96_00172, BV96_00173, BV96_00174, BV96_00175, BV96_00178, BV96_00217, BV96_00221, BV96_00222, BV96_00224, BV96_00225, BV96_00226, BV96_00227, BV96_00228, BV96_00229, BV96_00232, BV96_00233, BV96_00234, BV96_00235, BV96_00236, BV96_00237, BV96_00238, BV96_00239, BV96_00240, BV96_00241, BV96_00478, BV96_02096
Mixed, incl. Steroid degradation, and Ligand-gated channel activity: BV96_00047, BV96_00079, BV96_00080, BV96_00081, BV96_00102, BV96_00142, kshA, BV96_00150, BV96_00157, BV96_00158, BV96_00162, BV96_00172, BV96_00173, BV96_00174, BV96_00175, BV96_00178, BV96_00217, BV96_00224, BV96_00478, BV96_02096
Mixed, incl. Protein deamination, and Methyltransferase, chemotaxis proteins: BV96_01954, BV96_03801, BV96_03802, BV96_03803, BV96_03804
Two-component regulatory system, and His Kinase A (phosphoacceptor) domain: BV96_00731, BV96_00732, BV96_03090, BV96_03443, BV96_03444
Steroid degradation, and Ligand-gated channel activity: BV96_00047, BV96_00079, BV96_00080, BV96_00081, BV96_00102, kshA, BV96_00150, BV96_00162, BV96_00172, BV96_00173, BV96_00174, BV96_00175, BV96_00224
Steroid degradation: BV96_00047, BV96_00079, BV96_00080, BV96_00081, BV96_00102, BV96_00224
Helix_turn_helix, Lux Regulon: BV96_02081, BV96_02083, BV96_02104, BV96_02855, BV96_02856
Bacterial regulatory protein, Fis family, and HAMP (Histidine kinases, Adenylyl cyclases, Methyl binding proteins, Phosphatases) domain: BV96_01806, BV96_01807, ntrC, BV96_01809, BV96_01810
Diguanylate cyclase activity, and Phosphatidylserine decarboxylase activity: BV96_00416, BV96_00479, BV96_01539, BV96_02244, BV96_02336
Cilium: BV96_00688, BV96_00689, BV96_00691, BV96_00692, fliQ, fliP, BV96_00695, BV96_00696, BV96_00697, BV96_00698, BV96_00699, BV96_00701, BV96_00702, fliG, BV96_00704, fliE, BV96_00707, BV96_00710, flhA, BV96_00714, BV96_00715, BV96_00716, BV96_00717, flgB, flgC, BV96_00720, BV96_00721, BV96_00722, flgG, flgH, flgI, BV96_00726, BV96_00727, BV96_00728, BV96_00729, BV96_00730
Cilium: BV96_00688, BV96_00689, BV96_00691, BV96_00692, fliQ, fliP, BV96_00695, BV96_00696, BV96_00697, BV96_00698, BV96_00699, BV96_00701, BV96_00702, fliG, BV96_00704, fliE, BV96_00707, flhA, flgB, flgC, BV96_00720, BV96_00721, BV96_00722, flgG, flgH, flgI, BV96_00726, BV96_00727, BV96_00728, BV96_00729, BV96_00730
Bacterial-type flagellum, and Bacterial flagellum biogenesis: BV96_00691, BV96_00692, fliQ, fliP, BV96_00695, BV96_00696, BV96_00697, BV96_00698, BV96_00699, BV96_00701, BV96_00702, fliG, BV96_00704, fliE, flhA, flgB, flgC, BV96_00720, BV96_00721, BV96_00722, flgG, flgH, flgI, BV96_00726, BV96_00727
Cilium: BV96_00691, BV96_00692, fliQ, fliP, BV96_00695, BV96_00696, BV96_00697, BV96_00698, BV96_00699, BV96_00701, BV96_00702, fliG, BV96_00704, fliE, flhA
Bacterial-type flagellum organization, and Cilium: BV96_00691, BV96_00692, fliQ, fliP, BV96_00695
Cytoskeletal motor activity: BV96_00696, BV96_00697, fliG, BV96_00704, fliE
Bacterial-type flagellum basal body, rod, and Bacterial flagellum biogenesis: flgB, flgC, BV96_00720, BV96_00722, flgG, flgH, flgI
Mixed, incl. Membrane MotB of proton-channel complex MotA/MotB , and MotA/TolQ/ExbB proton channel family: BV96_00710, BV96_00714, BV96_00715, BV96_00716, BV96_00717
Mixed, incl. Histidine kinase, and Sigma-70, region 4: BV96_00314, BV96_00315, BV96_01603, BV96_01614, BV96_01616, BV96_01618
Mixed, incl. Lysyltransferase activity, and Regulation of cellular component biogenesis: BV96_02716, BV96_02717, BV96_02718, BV96_02719, BV96_02720
Mixed, incl. SnoaL-like domain, and Sulfotransferase family: BV96_00162, BV96_00172, BV96_00173, BV96_00174, BV96_00175
Mixed, incl. Sister chromatid cohesion, and Phosphorelay sensor kinase activity: BV96_03091, BV96_03092, BV96_03093, BV96_03094, BV96_03095, BV96_03096
Mixed, incl. Protein of unknown function (DUF454), and Manganese ion transport: BV96_01637, BV96_01638, BV96_01639, BV96_01640, BV96_01641, BV96_01642, BV96_01643, BV96_01645
Mixed, incl. Cyclic nucleotide-monophosphate binding domain, and Domain in cystathionine beta-synthase and other proteins.: BV96_00068, BV96_00366, BV96_00892, BV96_01633, BV96_01866, BV96_01868, BV96_01974, BV96_02526, BV96_02722, BV96_02723, BV96_02909
Cyclic nucleotide-monophosphate binding domain: BV96_00068, BV96_00366, BV96_00892, BV96_01974, BV96_02909
Mixed, incl. Cellular response to virus, and Transcription regulator complex: BV96_02216, BV96_02218, BV96_02219, BV96_02220, BV96_02221, BV96_02222
Mixed, incl. Methyltransferase FkbM domain, and Sigma-70, region 4: BV96_03274, BV96_03399, BV96_04169, BV96_04172, BV96_04654
Mixed, incl. Response to peptide, and Transglycosylase SLT domain: BV96_03403, BV96_03404, virB1, BV96_04370, BV96_04371
Mixed, incl. Quorum sensing, and Ectoine catabolic process: BV96_00834, BV96_00835, BV96_00837, BV96_00838, BV96_00839, BV96_02052, BV96_02559, BV96_03275, BV96_03276, BV96_03277, BV96_03284, BV96_03285, BV96_03286, BV96_03287, BV96_03288, BV96_03313, BV96_04113, BV96_04153, BV96_04156, BV96_04157, BV96_04158, BV96_04159, BV96_04160
Mixed, incl. Quorum sensing, and Ectoine catabolic process: BV96_02052, BV96_02559, BV96_03275, BV96_03276, BV96_03277, BV96_03284, BV96_03285, BV96_03286, BV96_03287, BV96_03288, BV96_03313, BV96_04113, BV96_04153, BV96_04156, BV96_04157, BV96_04158, BV96_04159, BV96_04160
